A KEGG organism pathway
Organism: Luteibacter anthropi (Prokaryotes > Bacteria > other Gammaproteobacteria > Luteibacter)
Derived from the reference map by orthology, which does not show that the pathway is active here.

[Reactions]
- Phosphatidylcholine <=> Arachidonate. Phosphatidylcholine + H2O <=> 1-Acyl-sn-glycero-3-phosphocholine + Arachidonate (R01317, EC 3.1.1.4). Catalysed by phospholipase A1/A2: KR767_14595.
- Leukotriene A4 => Leukotriene B4. Leukotriene A4 + H2O <=> Leukotriene B4 (R03057, EC 3.3.2.6). Catalysed by leukotriene-A4 hydrolase: KR767_08440.

Name of this pathway: Arachidonic acid metabolism - Luteibacter anthropi
KEGG pathway lanh00590
Class: Metabolism > Lipid metabolism
